Biosynthesis of unsaturated fatty acids - Propioniciclava sp. MC1595
KEGG pathway brt01040
Organism: Propioniciclava sp. MC1595 (Prokaryotes > Bacteria > Actinomycetota > Propioniciclava)
Projected from a reference pathway through KEGG orthologs, so not all of it need apply to this organism.
Class: Metabolism > Lipid metabolism

Reactions
  (6Z,9Z,12Z,15Z,18Z,21Z)-Tetracosahexaenoyl-CoA => (2E,6Z,9Z,12Z,15Z,18Z,21Z)-Tetracosaheptaenoyl-CoA. (6Z,9Z,12Z,15Z,18Z,21Z)-Tetracosahexaenoyl-CoA + Oxygen <=> (2E,6Z,9Z,12Z,15Z,18Z,21Z)-Tetracosaheptaenoyl-CoA + Hydrogen peroxide (R07934, EC 1.3.3.6). Catalysed by acyl-CoA oxidase: J4N02_06020.
  (6Z,9Z,12Z,15Z,18Z)-Tetracosapentaenoyl-CoA => (2E,6Z,9Z,12Z,15Z,18Z)-Tetracosahexaenoyl-CoA. (6Z,9Z,12Z,15Z,18Z)-Tetracosapentaenoyl-CoA + Oxygen <=> (2E,6Z,9Z,12Z,15Z,18Z)-Tetracosahexaenoyl-CoA + Hydrogen peroxide (R07950, EC 1.3.3.6). Catalysed by acyl-CoA oxidase: J4N02_06020.
  Palmitoyl-CoA => Hexadecanoic acid. Palmitoyl-CoA + H2O <=> CoA + Hexadecanoic acid (R01274, EC 3.1.2.20). Catalysed by acyl-CoA thioesterase II: J4N02_07730.
  Links Stearoyl-CoA and Oleoyl-CoA. Stearoyl-CoA + NADPH + H+ + Oxygen <=> Oleoyl-CoA + NADP+ + 2 H2O (R12048, EC 1.14.19.-). Catalysed by NADPH-dependent stearoyl-CoA 9-desaturase: J4N02_12710; stearoyl-CoA 9-desaturase NADPH oxidoreductase: J4N02_12705.
